MapMan bin: Lipid metabolism > phytosterols > campesterol synthesis
Species: Chondrus crispus
Database: MapMan bin assignment (Mercator4 X4, Ensembl Plants 39)
Identifier: 5.5.1
Parent bin: Lipid metabolism > phytosterols
Child terms with annotated genes: Lipid metabolism > phytosterols > campesterol synthesis > obtusifoliol 14-alpha demethylase (1); Lipid metabolism > phytosterols > campesterol synthesis > sterol delta14 reductase (1); Lipid metabolism > phytosterols > campesterol synthesis > delta7-sterol C-5 desaturase (1); Lipid metabolism > phytosterols > campesterol synthesis > sterol delta24 reductase (1)

Lipid metabolism > phytosterols > campesterol synthesis > obtusifoliol 14-alpha demethylase (1):
CHC_T00009303001

Lipid metabolism > phytosterols > campesterol synthesis > sterol delta14 reductase (1):
- CHC_T00003466001 (hypothetical protein)

Lipid metabolism > phytosterols > campesterol synthesis > delta7-sterol C-5 desaturase (1):
CHC_T00006481001

Lipid metabolism > phytosterols > campesterol synthesis > sterol delta24 reductase (1):
CHC_T00002789001
